# Arginine biosynthesis - Luteolibacter luteus
KEGG pathway luo00220
Organism: Luteolibacter luteus (Prokaryotes > Bacteria > Verrucomicrobiota > Luteolibacter)
Genes are placed on KEGG's reference pathway by orthology. The organism may not use every step.
Class: Metabolism > Amino acid metabolism

Ornithine biosynthesis, glutamate => ornithine (module M00028, complete in this genome)
(1) L-Glutamate => N-Acetyl-L-glutamate. Acetyl-CoA + L-Glutamate <=> CoA + N-Acetyl-L-glutamate (R00259, EC 2.3.1.1). Catalysed by glutamate N-acetyltransferase / amino-acid N-acetyltransferase: argJ (HHL09_11000); amino-acid N-acetyltransferase: HHL09_24225.
(2) N-Acetyl-L-glutamate => N-Acetyl-L-glutamate 5-phosphate. ATP + N-Acetyl-L-glutamate <=> ADP + N-Acetyl-L-glutamate 5-phosphate (R02649, EC 2.7.2.8). Catalysed by acetylglutamate kinase: argB (HHL09_14895).
(3) N-Acetyl-L-glutamate 5-phosphate => N-Acetyl-L-glutamate 5-semialdehyde. N-Acetyl-L-glutamate 5-semialdehyde + Orthophosphate + NADP+ <=> N-Acetyl-L-glutamate 5-phosphate + NADPH + H+ (R03443, EC 1.2.1.38). Catalysed by N-acetyl-gamma-glutamyl-phosphate reductase: HHL09_11005.
(4) N-Acetyl-L-glutamate 5-semialdehyde => N-Acetylornithine. N-Acetylornithine + 2-Oxoglutarate <=> N-Acetyl-L-glutamate 5-semialdehyde + L-Glutamate (R02283, EC 2.6.1.11). Catalysed by acetylornithine/N-succinyldiaminopimelate aminotransferase: HHL09_14240.
(5) N-Acetylornithine <=> L-Ornithine. N-Acetylornithine + L-Glutamate <=> L-Ornithine + N-Acetyl-L-glutamate (R02282, EC 2.3.1.35). Catalysed by glutamate N-acetyltransferase / amino-acid N-acetyltransferase: argJ.

Arginine biosynthesis, ornithine => arginine (module M00844, complete in this genome)
(1) Carbamoyl phosphate + L-Ornithine => L-Citrulline. Carbamoyl phosphate + L-Ornithine <=> Orthophosphate + L-Citrulline (R01398, EC 2.1.3.3). Catalysed by ornithine carbamoyltransferase: argF (HHL09_14235).
(2) L-Citrulline + L-Aspartate => N-(L-Arginino)succinate. ATP + L-Citrulline + L-Aspartate <=> AMP + Diphosphate + N-(L-Arginino)succinate (R01954, EC 6.3.4.5). Catalysed by argininosuccinate synthase: HHL09_05660.
(3) N-(L-Arginino)succinate => L-Arginine + Fumarate. N-(L-Arginino)succinate <=> Fumarate + L-Arginine (R01086, EC 4.3.2.1). Catalysed by argininosuccinate lyase: argH (HHL09_20460).

Ornithine-ammonia cycle (module M00978, partly present)
(1) Ammonia => L-Glutamine. ATP + L-Glutamate + Ammonia <=> ADP + Orthophosphate + L-Glutamine (R00253, EC 6.3.1.2). Catalysed by glutamine synthetase: HHL09_08840.
(2) L-Glutamine => Carbamoyl phosphate. 2 ATP + L-Glutamine + HCO3- + H2O <=> 2 ADP + Orthophosphate + L-Glutamate + Carbamoyl phosphate (R00575, EC 6.3.5.5). Catalysed by carbamoyl-phosphate synthase large subunit: carB (HHL09_11740); carbamoyl-phosphate synthase small subunit: carA (HHL09_06490).
(3) Carbamoyl phosphate => L-Citrulline. Reaction R01398 (argF), as in step 1 of module M00844.
(4) L-Citrulline => N-(L-Arginino)succinate. Reaction R01954 (HHL09_05660), as in step 2 of module M00844.
(5) N-(L-Arginino)succinate => L-Arginine. Reaction R01086 (argH), as in step 3 of module M00844.
(6) L-Arginine => CO2 + Ammonia. Reaction R13308. No gene is listed for this step.

Further reactions
* L-Glutamate <=> Ammonia. L-Glutamate + NAD+ + H2O <=> 2-Oxoglutarate + Ammonia + NADH + H+ (R00243, EC 1.4.1.3). Catalysed by glutamate dehydrogenase (NAD(P)+): HHL09_11990.
* L-Glutamate <=> Ammonia. L-Glutamate + NADP+ + H2O <=> 2-Oxoglutarate + Ammonia + NADPH + H+ (R00248, EC 1.4.1.3). Catalysed by glutamate dehydrogenase (NAD(P)+): HHL09_11990.
* L-Glutamine => Ammonia. L-Glutamine + H2O <=> L-Glutamate + Ammonia (R00256, EC 3.5.1.2, 6.3.5.5). Catalysed by glutaminase: glsA (HHL09_16140); carbamoyl-phosphate synthase large subunit: carB; carbamoyl-phosphate synthase small subunit: carA.
* Urea <=> Urea-1-carboxylate. ATP + Urea + HCO3- <=> ADP + Orthophosphate + Urea-1-carboxylate (R00774, EC 6.3.4.6). Catalysed by urea/guanidine carboxylase: uca (HHL09_03760).
* Urea-1-carboxylate => CO2. Urea-1-carboxylate + H2O <=> 2 CO2 + 2 Ammonia (R00005, EC 3.5.1.54). Catalysed by allophanate hydrolase: atzF (HHL09_03755).
* Urea => Ammonia + HCO3-. Urea + 2 H2O <=> HCO3- + 2 Ammonia (R13420, EC 3.5.1.5). Catalysed by urease subunit alpha: ureC (HHL09_14160); urease subunit beta: HHL09_14155; urease subunit gamma: HHL09_14150.
* 2-Oxoglutarate => L-Glutamate. L-Aspartate + 2-Oxoglutarate <=> Oxaloacetate + L-Glutamate (R00355, EC 2.6.1.1). Catalysed by aspartate aminotransferase: HHL09_09495.

Modules complete in this genome
* Ornithine biosynthesis, glutamate => ornithine (M00028)
* Arginine biosynthesis, ornithine => arginine (M00844)
